Protein modification > phosphorylation > TKL protein kinase superfamily > protein kinase (C-Lectin)
Brassica napus, MapMan bin assignment (PLAZA 5.0)

Identifier: 18.4.1.27
Parent bin: Protein modification > phosphorylation > TKL protein kinase superfamily

Genes assigned to this bin (2):
- A08p02190
- C03p90570
